MapMan bin: Protein biosynthesis > ribosome biogenesis > large ribosomal subunit (LSU) > LSU proteome > component RPL26
Species: Brachypodium distachyon
Database: MapMan bin assignment (PLAZA 5.0)
Identifier: 17.1.2.1.26
Parent bin: Protein biosynthesis > ribosome biogenesis > large ribosomal subunit (LSU) > LSU proteome

Genes assigned to this bin (1):
- LOC100826639 (60S ribosomal protein L26-1)
